Dimethylallyl diphosphate biosynthesis in Paenarthrobacter aurescens

Class: Isoprenoid biosynthesis. Proteins placed by automatic annotation (unreviewed entries).

Sub-pathway: dimethylallyl diphosphate from (2E)-4-hydroxy-3-methylbutenyl diphosphate
Step 1 of 1: 4-hydroxy-3-methylbut-2-enyl diphosphate reductase (EC 1.17.7.4). Genes: ispH (AAU01_35770, A0A4Y3NGL1)
  dimethylallyl diphosphate + 2 oxidized [2Fe-2S]-[ferredoxin] + H2O = (2E)-4-hydroxy-3-methylbut-2-enyl diphosphate + 2 reduced [2Fe-2S]-[ferredoxin] + 2 H(+) [RHEA:24825]
  isopentenyl diphosphate + 2 oxidized [2Fe-2S]-[ferredoxin] + H2O = (2E)-4-hydroxy-3-methylbut-2-enyl diphosphate + 2 reduced [2Fe-2S]-[ferredoxin] + 2 H(+) [RHEA:24488]

Sub-pathway: dimethylallyl diphosphate from isopentenyl diphosphate
Step 1 of 1: isopentenyl-diphosphate Delta-isomerase (EC 5.3.3.2). Genes: idi (AAU01_37530, A0A4Y3NPR3)
  isopentenyl diphosphate = dimethylallyl diphosphate [RHEA:23284]
